Organism: Davidia involucrata
Source: MapMan bin assignment (PLAZA 5.0)

Genes assigned to this bin (2):
- Dinv01398
- Dinv07083

MapMan bin: Chromatin organisation > DNA methylation > RNA-directed DNA methylation (RdDM) pathway > downstream SUVH-DNAJ methylation reader complex > methylated DNA binding component SUVH1/3
Identifier: 12.5.1.16.1
Parent bin: Chromatin organisation > DNA methylation > RNA-directed DNA methylation (RdDM) pathway > downstream SUVH-DNAJ methylation reader complex
